Streptococcus suis SS389
========================

Carbohydrate-active enzymes of this genome, by CAZy family (locus or protein name [GenBank protein]).
Taxonomy ID: 1307
Lineage: cellular organisms; Bacteria; Bacillati; Bacillota; Bacilli; Lactobacillales; Streptococcaceae; Streptococcus
Glycoside Hydrolases (GH) in 33 proteins; GlycosylTransferases (GT) in 35 proteins; Carbohydrate Esterases (CE) in 2 proteins; Carbohydrate-Binding Modules (CBM) in 11 proteins

GH1 (2): K6976_00995 [QZS51430.1]; K6976_01390 (LacG) [QZS51505.1]
GH2 (1): K6976_06985 (UidA) [QZS50561.1]
GH3 (5): K6976_08305 [QZS50805.1]; K6976_10615 [QZS52358.1]; K6976_10625 [QZS51237.1]; K6976_06945 [QZS50553.1]; K6976_06950 [QZS50554.1]
GH13 (3): K6976_01135 (TreC) [QZS51457.1]; K6976_07560 (GtfA) [QZS50667.1]; K6976_07555 [QZS50666.1]
GH20 (1): K6976_09600 [QZS52353.1]
GH23 (2): K6976_07490 [QZS50653.1]; K6976_05490 [QZS52236.1]
GH25 (1): K6976_08175 [QZS50780.1]
GH32 (2): K6976_03570 [QZS51888.1]; K6976_08980 [QZS50937.1]
GH35 (1): K6976_02480 [QZS51682.1]
GH36 (2): K6976_07580 [QZS50671.1]; K6976_00960 [QZS51423.1]
GH38 (1): K6976_09610 [QZS51052.1]
GH73 (1): K6976_06750 (fragment) [QZS52333.1]
GH77 (2): K6976_02015 (MalQ) [QZS51613.1]; K6976_10550 (MalQ) [QZS51223.1]
GH92 (1): K6976_09620 [QZS51054.1]
GH125 (1): K6976_09615 [QZS51053.1]
GHnc (1): K6976_03050 [QZS51788.1]
GT2 (10): K6976_06735 [QZS50513.1]; K6976_06710 [QZS50508.1]; K6976_10610 [QZS51235.1]; K6976_09275 [QZS50995.1]; K6976_01740 (fragment) [QZS52282.1]; K6976_09380 [QZS51013.1]; K6976_06685 [QZS50504.1]; K6976_09365 [QZS51010.1]; K6976_05250 [QZS52190.1]; K6976_06680 [QZS50503.1]
GT4 (5): K6976_07795 [QZS50713.1]; K6976_03750 [QZS51923.1]; K6976_07800 [QZS50714.1]; K6976_09315 (GtfA) [QZS51003.1]; K6976_06740 [QZS50514.1]
GT5 (1): K6976_05205 (GlgA) [QZS52182.1]
GT8 (3): K6976_09310 (GtfB) [QZS51002.1]; K6976_09390 [QZS51015.1]; K6976_10135 [QZS51150.1]
GT8+GT2 (1): K6976_10250 [QZS51169.1]
GT28 (1): K6976_02575 [QZS51699.1]
GT35 (2): K6976_04300 (GlgP) [QZS52023.1]; K6976_02020 (GlgP) [QZS51614.1]
GT51 (3): K6976_02250 (Pbp1A) [QZS51651.1]; K6976_09940 (Pbp2A) [QZS51113.1]; K6976_00730 (Pbp1B) [QZS51378.1]
GT101+GT2 (1): K6976_09370 [QZS51011.1]
GT111 (1): K6976_06700 [QZS50507.1]
GT113 (1): K6976_09375 [QZS51012.1]
GT119 (2): K6976_08160 [QZS50777.1]; K6976_04015 [QZS51971.1]
GTnc (2): K6976_06670 [QZS50501.1]; K6976_06715 [QZS50509.1]
CE4 (1): K6976_03085 [QZS51795.1]
CE9 (1): K6976_06590 (NagA) [QZS50486.1]
CBM32+GH16+GH20 (1): K6976_03865 [QZS51945.1]
CBM32+GH85 (1): K6976_09625 [QZS51055.1]
CBM41+CBM41+GH13+CBM41+CBM41+CBM48+GH13 (1): K6976_10320 [QZS51181.1]
CBM48+GH13 (1): K6976_05200 (GlgB) [QZS52181.1]
CBM50 (3): K6976_10745 [QZS52359.1]; K6976_06250 [QZS50425.1]; K6976_01130 [QZS51456.1]
CBM50+CBM50 (1): K6976_01075 [QZS51445.1]
CBM68+CBM48+GH13 (1): K6976_10580 (PulA) [QZS51229.1]